MapMan bin: Protein modification > glycosylation > N-linked glycosylation > dolichol-phosphate biosynthesis > dolichol kinase (DOK)
Species: Beta vulgaris subsp. vulgaris
Database: MapMan bin assignment (MapMan store resource 534)
Identifier: 18.1.1.1.4
Parent bin: Protein modification > glycosylation > N-linked glycosylation > dolichol-phosphate biosynthesis

Genes assigned to this bin (1):
- bv9_205450_nqku
